EMBL GEMs Mycobacterium insubricum DSM 45130: Threonine and Lysine Metabolism
Organism: Mycobacterium insubricum DSM 45130
13 reactions and 17 genes.
The model file names no subsystems; reactions are grouped by the subsystem or pathway that their identifiers have in BiGG, VMH, KEGG or MetaCyc, so a group may be only a fragment of its pathway.

1. Aspartate kinase, EC 2.7.2.4
   L-Aspartate + ATP <-> 4-Phospho-L-aspartate + ADP  (cytosol)
   Genes: WP_083033953.1

2. Aspartate-semialdehyde dehydrogenase, EC 1.2.1.11
   L-Aspartate 4-semialdehyde + Nicotinamide adenine dinucleotide phosphate + Phosphate <-> 4-Phospho-L-aspartate + H+ + Nicotinamide adenine dinucleotide phosphate - reduced  (cytosol)
   Genes: WP_083033955.1

3. L-allo-threonine dehydrogenase, EC 1.1.1.381
   L-Allo-threonine + Nicotinamide adenine dinucleotide phosphate <-> L-2-Amino-3-oxobutanoate + H+ + Nicotinamide adenine dinucleotide phosphate - reduced  (cytosol)
   Genes: WP_083031534.1

4. Homoserine dehydrogenase (NADPH), EC 1.1.1.3
   L-Homoserine + Nicotinamide adenine dinucleotide phosphate <-> L-Aspartate 4-semialdehyde + H+ + Nicotinamide adenine dinucleotide phosphate - reduced  (cytosol)
   Genes: WP_083029200.1

5. Dihydrodipicolinate synthase
   L-Aspartate 4-semialdehyde + Pyruvate -> 2,3-Dihydrodipicolinate + H+ + 2 H2O  (cytosol)
   Genes: WP_083029598.1 or WP_083030451.1 or WP_083031478.1

6. Dihydrodipicolinate reductase (NADPH), EC 1.3.1.26
   2,3-Dihydrodipicolinate + H+ + Nicotinamide adenine dinucleotide phosphate - reduced -> Nicotinamide adenine dinucleotide phosphate + 2,3,4,5-Tetrahydrodipicolinate  (cytosol)
   Genes: WP_083029588.1 or WP_083033179.1

7. Tetrahydrodipicolinate succinylase, EC 2.3.1.117
   H2O + Succinyl-CoA + 2,3,4,5-Tetrahydrodipicolinate -> Coenzyme A + N-Succinyl-2-L-amino-6-oxoheptanedioate  (cytosol)
   Genes: WP_083029170.1

8. Succinyldiaminopimelate transaminase, EC 2.6.1.17
   2-Oxoglutarate + N-Succinyl-LL-2,6-diaminoheptanedioate <-> L-Glutamate + N-Succinyl-2-L-amino-6-oxoheptanedioate  (cytosol)
   Genes: WP_083029173.1 or WP_083031182.1

9. Homoserine kinase, EC 2.7.1.39
   ATP + L-Homoserine -> ADP + H+ + O-Phospho-L-homoserine  (cytosol)
   Genes: WP_083029105.1

10. Threonine synthase, EC 4.2.3.1
   H2O + O-Phospho-L-homoserine -> Phosphate + L-Threonine  (cytosol)
   Genes: WP_083029106.1

11. Succinyl-diaminopimelate desuccinylase, EC 3.5.1.18
   H2O + N-Succinyl-LL-2,6-diaminoheptanedioate -> LL-2,6-Diaminoheptanedioate + Succinate  (cytosol)
   Genes: WP_083029169.1

12. Diaminopimelate epimerase, EC 5.1.1.7
   LL-2,6-Diaminoheptanedioate <-> Meso-2,6-Diaminoheptanedioate  (cytosol)
   Genes: WP_083029621.1

13. Diaminopimelate decarboxylase, EC 4.1.1.20
   Meso-2,6-Diaminoheptanedioate + H+ -> CO2 + L-Lysine  (cytosol)
   Genes: WP_083029107.1